Organism: Niallia nealsonii. Proteins placed by automatic annotation (unreviewed entries).

Sub-pathway: formate from pyruvate
Step 1 of 1: formate C-acetyltransferase (EC 2.3.1.54). Genes: CWS01_21925 (A0A2N0YWA2)
  formate + acetyl-CoA = pyruvate + CoA [RHEA:11844]

Pathway: pyruvate fermentation (fermentation) in Niallia nealsonii.
